# Chromatin organisation > post-translational histone modification > histone acetylation > NuA4 histone acetyltransferase complex > Piccolo module > component EPL1

Organism: Arabidopsis thaliana
Source: MapMan bin assignment (PLAZA 5.0)

Genes assigned to this bin (2):
- AT1G16690 (Enhancer of polycomb-like transcription factor protein)
- AT1G79020 (Enhancer of polycomb-like transcription factor protein)

Identifier: 12.3.1.1.1.1
Parent bin: Chromatin organisation > post-translational histone modification > histone acetylation > NuA4 histone acetyltransferase complex > Piccolo module
